Organism: Sequoiadendron giganteum
Source: MapMan bin assignment (PLAZA 5.0)

Genes assigned to this bin (7):
SEGI_00692, SEGI_04304, SEGI_05229, SEGI_07803, SEGI_15720, SEGI_16178, SEGI_37088

MapMan bin: Protein translocation > nucleus > nucleocytoplasmic transport > Ran-activating protein (Ran-GAP)
Identifier: 23.5.1.4
Parent bin: Protein translocation > nucleus > nucleocytoplasmic transport
